A KEGG organism pathway
Organism: Pseudomonas xantholysinigenes (Prokaryotes > Bacteria > other Gammaproteobacteria > Pseudomonas)
Projected from a reference pathway through KEGG orthologs, so not all of it need apply to this organism.
Only part of this genome's gene assignments is listed here.

[Interactions and regulation (reference wiring, genes placed by orthology)]
* HU772_017095 [cheA] activates HU772_017105 [cheY], HU772_013020 [cheB]/HU772_017090 [cheB] and HU772_008240 [cheV]/HU772_017330 [cheV]/HU772_020620 [cheV] by phosphorylation.
* HU772_013020 [cheB]/HU772_017090 [cheB] activates and inhibits HU772_001705 [mcp]/HU772_005045 [mcp]/HU772_020760 [mcp] and HU772_008140 [aer]/HU772_020635 [aer] by demethylation.
* HU772_008140 [aer]/HU772_020635 [aer] activates HU772_017095 [cheA].
* HU772_001705 [mcp]/HU772_005045 [mcp]/HU772_020760 [mcp] activates HU772_017095 [cheA].
* HU772_017105 [cheY] acts indirectly on the complex of fliN + fliM + fliG.
* The complex of fliN + fliM + fliG acts indirectly on the complex of motA/HU772_017085 [motA] + motD/motB.
* cheR/HU772_001165 [cheR]/HU772_013025 [cheR] activates and inhibits HU772_001705 [mcp]/HU772_005045 [mcp]/HU772_020760 [mcp] and HU772_008140 [aer]/HU772_020635 [aer] by methylation.
* fliN inhibits HU772_017105 [cheY] by dephosphorylation.
* D-Ribose activates HU772_010620 [rbsB].
* Dipeptide activates HU772_020215 [dppA] group (HU772_020215 [dppA], HU772_020220 [dppA], HU772_020230 [dppA], HU772_024320 [dppA]).

[Genes]
* HU772_001165: protein-glutamate O-methyltransferase [K00575; EC 2.1.1.80]
* HU772_013025: protein-glutamate O-methyltransferase CheR [K00575; EC 2.1.1.80]
* cheR (HU772_017325): protein-glutamate O-methyltransferase CheR [K00575; EC 2.1.1.80]
* fliG (HU772_017205): flagellar motor switch protein FliG [K02410]
* fliM (HU772_017160): flagellar motor switch protein FliM [K02416]
* fliN (HU772_017155): flagellar motor switch protein FliN [K02417]
* HU772_017085: flagellar motor protein [K02556]
* motA (HU772_022365): flagellar motor stator protein MotA [K02556]
* motD (HU772_017080): flagellar motor protein MotD [K02557]
* motB (HU772_022360): flagellar motor protein MotB [K02557]
* HU772_001705: methyl-accepting chemotaxis protein [K03406]
* HU772_005045: methyl-accepting chemotaxis protein [K03406]
* HU772_020760: PAS domain S-box protein [K03406]
* HU772_017095: chemotaxis protein CheA [K03407; EC 2.7.13.3]
* HU772_013020: chemotaxis protein CheB [K03412; EC 3.1.1.61, 3.5.1.44]
* HU772_017090: chemotaxis response regulator protein-glutamate methylesterase [K03412; EC 3.1.1.61, 3.5.1.44]
* HU772_017105: chemotaxis response regulator CheY [K03413]
* HU772_008240: chemotaxis protein CheV [K03415]
* HU772_017330: chemotaxis protein CheV [K03415]
* HU772_020620: chemotaxis protein [K03415]
* HU772_008140: methyl-accepting chemotaxis protein [K03776]
* HU772_020635: methyl-accepting chemotaxis protein [K03776]
* HU772_010620: sugar ABC transporter substrate-binding protein [K10439]
* HU772_020215: ABC transporter substrate-binding protein [K12368]
* HU772_020220: ABC transporter substrate-binding protein [K12368]
* HU772_020230: ABC transporter substrate-binding protein [K12368]
* HU772_024320: ABC transporter substrate-binding protein [K12368]

Name of this pathway: Bacterial chemotaxis - Pseudomonas xantholysinigenes
KEGG pathway pxn02030
Class: Cellular Processes > Cell motility
